AGORA2 Klebsiella oxytoca JKo3, a genome-scale metabolic model of Klebsiella oxytoca JKo3: subsystems with one or two reactions
Reactions are grouped by the subsystem they have in other AGORA2 strains.

Polycyclic aromatic hydrocarbon degradation
- 1-Hydroxy-2-naphthoate + 2 H+ + NADH + O2 => 1,2-Naphthalenediol + CO2 + H2O + NAD+ in the cytoplasm. Salicylate hydroxylase (EC 1.14.13.1), encoded by Klebsiella_oxytoca_JKo3__.RAST.CDS.2056.
- H+ + NADH + O2 + Salicylic acid, o-Hydroxybenzoic acid => Catechol + CO2 + H2O + NAD+ in the cytoplasm. salicylate,NADH:oxygen oxidoreductase (1-hydroxylating, decarboxylating) (EC 1.14.13.1), encoded by Klebsiella_oxytoca_JKo3__.RAST.CDS.2056.

Carbon fixation pathways in prokaryotes
- 3-hydroxypropanoyl-CoA(4-) <=> H2O + acryloyl-CoA(4-) in the cytoplasm. 3-Hydroxypropionyl-CoA hydro-lyase, encoded by Klebsiella_oxytoca_JKo3__.RAST.CDS.198 or Klebsiella_oxytoca_JKo3__.RAST.CDS.4264.

Aminobenzoate degradation
- 4-nitrophenyl phosphate(2-) + H2O => H+ + phosphate + 4-Hydroxynitrobenzene, p-Nitrophenol in the cytoplasm. 4-Nitrophenyl phosphate phosphohydrolase (EC 3.1.3.1, 3.1.3.2, 3.1.3.41), encoded by Klebsiella_oxytoca_JKo3__.RAST.CDS.1191.

Biosynthesis of siderophore group nonribosomal peptides
- H2O + Isochorismate => 2,3-Dihydro-2,3-dihydroxybenzoate + Pyruvate in the cytoplasm. isochorismatase (EC 3.3.2.1), encoded by Klebsiella_oxytoca_JKo3__.RAST.CDS.1522 or Klebsiella_oxytoca_JKo3__.RAST.CDS.2885 or Klebsiella_oxytoca_JKo3__.RAST.CDS.1179.
- 2,3-Dihydro-2,3-dihydroxybenzoate + NAD+ <=> 2,3-Dihydroxybenzoate + H+ + NADH in the cytoplasm. 2,3-dihydro-2,3-dihydroxybenzoate dehydrogenase (EC 1.3.1.28), encoded by Klebsiella_oxytoca_JKo3__.RAST.CDS.1523.

Nucleotide sugar metabolism
- dTTP + D-Glucose 1-phosphate + H+ => dTDP-glucose(2-) + Diphosphate in the cytoplasm. Glucose-1-Phosphate Thymidylyltransferase (EC 2.7.7.24), encoded by Klebsiella_oxytoca_JKo3__.RAST.CDS.3873.
- dTDP-glucose(2-) => dTDP-4-dehydro-6-deoxy-alpha-D-glucose(2-) + H2O in the cytoplasm. DTDPglucose 4, 6-Dehydratase (EC 4.2.1.46), encoded by Klebsiella_oxytoca_JKo3__.RAST.CDS.3874 or Klebsiella_oxytoca_JKo3__.RAST.CDS.3866.

tRNA Charging
- L-Glutamyl-tRNA(Glu) + H+ + NADPH => L-Glutamate 1-semialdehyde + NADP+ + tRNA (Glu) in the cytoplasm. glutamyl-tRNA reductase (EC 1.2.1.70), encoded by Klebsiella_oxytoca_JKo3__.RAST.CDS.3471.
- ATP + L-glutamate + tRNA (Glu) => AMP + L-Glutamyl-tRNA(Glu) + Diphosphate in the cytoplasm. Glutamyl-tRNA synthetase (EC 6.1.1.17), encoded by Klebsiella_oxytoca_JKo3__.RAST.CDS.4286.

Miscellaneous
- CO2 + H2O <=> H+ + Bicarbonate in the cytoplasm. Carboxylic Acid Dissociation (EC 4.2.1.1), encoded by Klebsiella_oxytoca_JKo3__.RAST.CDS.898 or Klebsiella_oxytoca_JKo3__.RAST.CDS.3309 or Klebsiella_oxytoca_JKo3__.RAST.CDS.5284.

Drug metabolism
- ATP [cytoplasm] + H2O [cytoplasm] + potassium [periplasm] => ADP [cytoplasm] + H+ [periplasm] + potassium [cytoplasm] + phosphate [cytoplasm]. H+/K+ Gastric/Non-Gastric P-ATPase And ABC ATPase, periplasmatic (EC 3.6.3.10, 3.6.3.12), no gene assigned.
- 2 H+ [periplasm] + NADH [cytoplasm] + NADP+ [cytoplasm] => 2 H+ [cytoplasm] + NAD+ [cytoplasm] + NADPH [cytoplasm]. NAD(P) transhydrogenase, periplasmatic (EC 1.6.1.1), no gene assigned.

Squalene and cholesterol synthesis
- Isopentenyl diphosphate <=> Dimethylallyl diphosphate in the cytoplasm. Isopentenyl-Diphosphate D-Isomerase (EC 5.3.3.2), encoded by Klebsiella_oxytoca_JKo3__.RAST.CDS.4887.

Oxidative phosphorylation
- H2O + Diphosphate => H+ + 2 phosphate in the cytoplasm. Inorganic Diphosphatase (EC 3.6.1.1), encoded by Klebsiella_oxytoca_JKo3__.RAST.CDS.2740 or Klebsiella_oxytoca_JKo3__.RAST.CDS.467.

Lipoate metabolism
- ATP + Lipoate <=> lipoyl-AMP(1-) + Diphosphate in the cytoplasm. RE1944 (EC 2.3.1.65), encoded by Klebsiella_oxytoca_JKo3__.RAST.CDS.733 or Klebsiella_oxytoca_JKo3__.RAST.CDS.3807 or Klebsiella_oxytoca_JKo3__.RAST.CDS.734.

Selenoamino acid metabolism
- ATP + H2O + Selenide => AMP + phosphate + Selenophosphate in the cytoplasm. Selenophosphate Synthase (EC 2.7.9.3), encoded by Klebsiella_oxytoca_JKo3__.RAST.CDS.2278.